Organism: Acidianus ambivalens. Proteins placed by automatic annotation (unreviewed entries).

Sub-pathway: S-methyl-5-thio-alpha-D-ribose 1-phosphate from S-methyl-5'-thioadenosine (phosphorylase route)
Step 1 of 1: S-methyl-5'-thioadenosine phosphorylase (EC 2.4.2.28). Genes: mtnP (D1866_05695, A0A650CUN3)
  S-methyl-5'-thioadenosine + phosphate = 5-(methylsulfanyl)-alpha-D-ribose 1-phosphate + adenine [RHEA:11852]

Pathway: L-methionine biosynthesis via salvage pathway (amino-acid biosynthesis) in Acidianus ambivalens.
